Exopolysaccharide biosynthesis - Lentibacillus amyloliquefaciens
KEGG pathway lao00543
Organism: Lentibacillus amyloliquefaciens (Prokaryotes > Bacteria > Bacilli > Lentibacillus)
Genes are placed on KEGG's reference pathway by orthology. The organism may not use every step.
Class: Metabolism > Glycan biosynthesis and metabolism

Genes
- AOX59_15885: glycosyl transferase [K02851; EC 2.7.8.33, 2.7.8.35]
- AOX59_16040: glycosyl transferase [K02851; EC 2.7.8.33, 2.7.8.35]
- AOX59_12955: serine acetyltransferase [K00640; EC 2.3.1.30]
